Membrane Lipid Metabolism in Selenihalanaerobacter shriftii ATCC BAA 73
Subsystem of EMBL GEMs Selenihalanaerobacter shriftii ATCC BAA 73, a genome-scale metabolic model of Selenihalanaerobacter shriftii ATCC BAA 73. It holds 26 reactions and 7 genes.
The model file names no subsystems; reactions are grouped by the subsystem or pathway that their identifiers have in BiGG, VMH, KEGG or MetaCyc, so a group may be only a fragment of its pathway.

1. Acetyl-CoA carboxylase (ACCOAC), EC 6.4.1.2
   Acetyl-CoA + ATP + Bicarbonate => ADP + H+ + Malonyl-CoA + Phosphate  (cytosol)
   Genes: WP_078808918.1 and WP_078808921.1

2. Malonyl-CoA-ACP transacylase (MCOATA), EC 2.3.1.86
   Acyl carrier protein + Malonyl-CoA <=> Coenzyme A + Malonyl-[acyl-carrier protein]  (cytosol)
   Genes: WP_078809653.1 and WP_078809655.1

3. Beta-ketoacyl-ACP synthase (KAS14), EC 2.3.1.86
   Acetyl-ACP + H+ + Malonyl-[acyl-carrier protein] => Acyl carrier protein + Acetoacetyl-ACP + CO2  (cytosol)
   Genes: WP_078809651.1 or WP_078809684.1

4. Acetyl-CoA ACP transacylase (ACOATA), EC 2.3.1.86
   Acyl carrier protein + Acetyl-CoA <=> Acetyl-ACP + Coenzyme A  (cytosol)
   Genes: WP_078809651.1 or WP_078809684.1

5. Beta-ketoacyl-ACP synthase (2) (KAS15), EC 2.3.1.180
   Acetyl-CoA + H+ + Malonyl-[acyl-carrier protein] => Acetoacetyl-ACP + CO2 + Coenzyme A  (cytosol)
   Genes: WP_078809651.1 or WP_078809684.1

6. Malonyl-ACP decarboxylase (MACPD), EC 4.1.1.87
   H+ + Malonyl-[acyl-carrier protein] => Acetyl-ACP + CO2  (cytosol)
   Genes: WP_078809651.1 or WP_078809684.1

7. Acyl-CoA dehydrogenase (octadecanoyl-CoA) (ACOAD8f)
   Flavin adenine dinucleotide oxidized + Stearoyl-CoA (n-C18:0CoA) <=> Flavin adenine dinucleotide reduced + Trans-Octadec-2-enoyl-CoA  (cytosol)

8. 3-cis-2-trans-enoyl-CoA isomerase (CTECOAI8), EC 5.3.3.8
   Octadecenoyl-CoA (n-C18:1CoA) <=> Trans-Octadec-2-enoyl-CoA  (cytosol)
   Genes: WP_078809243.1

9. 3-cis-2-trans-enoyl-CoA isomerase (CTECOAI6), EC 5.3.3.8
   Tetradecenoyl-CoA (n-C14:1CoA) <=> Trans-Tetradec-2-enoyl-CoA  (cytosol)
   Genes: WP_078809243.1

10. 3-cis-2-trans-enoyl-CoA isomerase (CTECOAI7), EC 5.3.3.8
   Hexadecenoyl-CoA (n-C16:1CoA) <=> Trans-Hexadec-2-enoyl-CoA  (cytosol)
   Genes: WP_078809243.1

11. 3-hydroxyacyl-CoA dehydrogenase (acetoacetyl-CoA) (HACD1), EC 1.1.1.35
   Acetoacetyl-CoA + H+ + Nicotinamide adenine dinucleotide - reduced <=> (S)-3-Hydroxybutanoyl-CoA + Nicotinamide adenine dinucleotide  (cytosol)

12. 3-hydroxyacyl-CoA dehydrogenase (acetoacetyl-CoA) (HACD1i), EC 1.1.1.35
   (S)-3-Hydroxybutanoyl-CoA + Nicotinamide adenine dinucleotide => Acetoacetyl-CoA + H+ + Nicotinamide adenine dinucleotide - reduced  (cytosol)
   Genes: WP_078809243.1

13. 3-hydroxyacyl-CoA dehydrogenase (3-oxohexanoyl-CoA) (HACD2), EC 1.1.1.35
   3-Oxohexanoyl-CoA + H+ + Nicotinamide adenine dinucleotide - reduced <=> (S)-3-Hydroxyhexanoyl-CoA + Nicotinamide adenine dinucleotide  (cytosol)

14. 3-hydroxyacyl-CoA dehydrogenase (3-oxohexanoyl-CoA) (HACD2i), EC 1.1.1.35
   (S)-3-Hydroxyhexanoyl-CoA + Nicotinamide adenine dinucleotide => 3-Oxohexanoyl-CoA + H+ + Nicotinamide adenine dinucleotide - reduced  (cytosol)
   Genes: WP_078809243.1

15. 3-hydroxyacyl-CoA dehydrogenase (3-oxooctanoyl-CoA) (HACD3), EC 1.1.1.35
   3-Oxooctanoyl-CoA + H+ + Nicotinamide adenine dinucleotide - reduced <=> (S)-3-Hydroxyoctanoyl-CoA + Nicotinamide adenine dinucleotide  (cytosol)

16. 3-hydroxyacyl-CoA dehydrogenase (3-oxooctanoyl-CoA) (HACD3i), EC 1.1.1.35
   (S)-3-Hydroxyoctanoyl-CoA + Nicotinamide adenine dinucleotide => 3-Oxooctanoyl-CoA + H+ + Nicotinamide adenine dinucleotide - reduced  (cytosol)
   Genes: WP_078809243.1

17. 3-hydroxyacyl-CoA dehydrogenase (3-oxodecanoyl-CoA) (HACD4), EC 1.1.1.35
   3-Oxodecanoyl-CoA + H+ + Nicotinamide adenine dinucleotide - reduced <=> (S)-3-Hydroxydecanoyl-CoA + Nicotinamide adenine dinucleotide  (cytosol)

18. 3-hydroxyacyl-CoA dehydrogenase (3-oxodecanoyl-CoA) (HACD4i), EC 1.1.1.35
   (S)-3-Hydroxydecanoyl-CoA + Nicotinamide adenine dinucleotide => 3-Oxodecanoyl-CoA + H+ + Nicotinamide adenine dinucleotide - reduced  (cytosol)
   Genes: WP_078809243.1

19. 3-hydroxyacyl-CoA dehydrogenase (3-oxododecanoyl-CoA) (HACD5), EC 1.1.1.35
   3-Oxododecanoyl-CoA + H+ + Nicotinamide adenine dinucleotide - reduced <=> (S)-3-Hydroxydodecanoyl-CoA + Nicotinamide adenine dinucleotide  (cytosol)

20. 3-hydroxyacyl-CoA dehydrogenase (3-oxododecanoyl-CoA) (HACD5i), EC 1.1.1.35
   (S)-3-Hydroxydodecanoyl-CoA + Nicotinamide adenine dinucleotide => 3-Oxododecanoyl-CoA + H+ + Nicotinamide adenine dinucleotide - reduced  (cytosol)
   Genes: WP_078809243.1

21. 3-hydroxyacyl-CoA dehydrogenase (3-oxotetradecanoyl-CoA) (HACD6), EC 1.1.1.35
   3-Oxotetradecanoyl-CoA + H+ + Nicotinamide adenine dinucleotide - reduced <=> (S)-3-Hydroxytetradecanoyl-CoA + Nicotinamide adenine dinucleotide  (cytosol)

22. 3-hydroxyacyl-CoA dehydrogenase (3-oxotetradecanoyl-CoA) (HACD6i), EC 1.1.1.35
   (S)-3-Hydroxytetradecanoyl-CoA + Nicotinamide adenine dinucleotide => 3-Oxotetradecanoyl-CoA + H+ + Nicotinamide adenine dinucleotide - reduced  (cytosol)
   Genes: WP_078809243.1

23. 3-hydroxyacyl-CoA dehydrogenase (3-oxohexadecanoyl-CoA) (HACD7), EC 1.1.1.35
   3-Oxohexadecanoyl-CoA + H+ + Nicotinamide adenine dinucleotide - reduced <=> (S)-3-Hydroxyhexadecanoyl-CoA + Nicotinamide adenine dinucleotide  (cytosol)

24. 3-hydroxyacyl-CoA dehydrogenase (3-oxohexadecanoyl-CoA) (HACD7i), EC 1.1.1.35
   (S)-3-Hydroxyhexadecanoyl-CoA + Nicotinamide adenine dinucleotide => 3-Oxohexadecanoyl-CoA + H+ + Nicotinamide adenine dinucleotide - reduced  (cytosol)
   Genes: WP_078809243.1

25. 3-hydroxyacyl-CoA dehydrogenase (3-oxooctadecanoyl-CoA), peroxisomal (HACD8), EC 1.1.1.35
   3-Oxooctadecanoyl-CoA + H+ + Nicotinamide adenine dinucleotide - reduced <=> (S)-3-Hydroxyoctadecanoyl-CoA + Nicotinamide adenine dinucleotide  (cytosol)

26. 3-hydroxyacyl-CoA dehydrogenase (3-oxooctadecanoyl-CoA) (HACD8i), EC 1.1.1.35
   (S)-3-Hydroxyoctadecanoyl-CoA + Nicotinamide adenine dinucleotide => 3-Oxooctadecanoyl-CoA + H+ + Nicotinamide adenine dinucleotide - reduced  (cytosol)
   Genes: WP_078809243.1

Genes: WP_078808918.1, WP_078808921.1, WP_078809651.1, WP_078809684.1, WP_078809243.1, WP_078809653.1, WP_078809655.1